LPS core biosynthesis in Proteus vulgaris

Class: Bacterial outer membrane biogenesis. Proteins placed by automatic annotation (unreviewed entries).

Member: ADP-glyceromanno-heptose 6-epimerase (EC 5.1.3.20). Genes: rfaD (GTH24_00195, A0A6G6SH66)
  ADP-D-glycero-beta-D-manno-heptose = ADP-L-glycero-beta-D-manno-heptose [RHEA:17577]
Member: D-glycero-beta-D-manno-heptose-7-phosphate kinase (EC 2.7.1.167); D-glycero-beta-D-manno-heptose 1-phosphate adenylyltransferase (EC 2.7.7.70). Genes: hldE (GTH24_16510, A0A6G6SLI4)
  D-glycero-beta-D-manno-heptose 7-phosphate + ATP = D-glycero-beta-D-manno-heptose 1,7-bisphosphate + ADP + H(+) [RHEA:27473]
  D-glycero-beta-D-manno-heptose 1-phosphate + ATP + H(+) = ADP-D-glycero-beta-D-manno-heptose + diphosphate [RHEA:27465]
Member: lipid IVA 3-deoxy-D-manno-octulosonic acid transferase (EC 2.4.99.12); (Kdo)-lipid IVA 3-deoxy-D-manno-octulosonic acid transferase (EC 2.4.99.13). Genes: GTH24_00150 (A0A6G6SFE5)
  lipid IVA (E. coli) + CMP-3-deoxy-beta-D-manno-octulosonate = alpha-Kdo-(2->6)-lipid IVA (E. coli) + CMP + H(+) [RHEA:28066]
  alpha-Kdo-(2->6)-lipid IVA (E. coli) + CMP-3-deoxy-beta-D-manno-octulosonate = alpha-Kdo-(2->4)-alpha-Kdo-(2->6)-lipid IVA (E. coli) + CMP + H(+) [RHEA:28062]
